Terpenoid backbone biosynthesis - Mucilaginibacter sabulilitoris
KEGG pathway msab00900
Organism: Mucilaginibacter sabulilitoris (Prokaryotes > Bacteria > Bacteroidota > Mucilaginibacter)
Genes are placed on KEGG's reference pathway by orthology. The organism may not use every step.
Class: Metabolism > Metabolism of terpenoids and polyketides

[C5 isoprenoid biosynthesis, non-mevalonate pathway (module M00096, partly present)]
Step 1: D-Glyceraldehyde 3-phosphate + Pyruvate <=> 1-Deoxy-D-xylulose 5-phosphate. Pyruvate + D-Glyceraldehyde 3-phosphate <=> 1-Deoxy-D-xylulose 5-phosphate + CO2 (R05636, EC 2.2.1.7). Catalysed by 1-deoxy-D-xylulose-5-phosphate synthase: dxs (SNE25_29840).
Step 2: 1-Deoxy-D-xylulose 5-phosphate => 2-C-Methyl-D-erythritol 4-phosphate. 2-C-Methyl-D-erythritol 4-phosphate + NADP+ <=> 1-Deoxy-D-xylulose 5-phosphate + NADPH + H+ (R05688, EC 1.1.1.267). Catalysed by 1-deoxy-D-xylulose-5-phosphate reductoisomerase: SNE25_15095.
Step 3: 2-C-Methyl-D-erythritol 4-phosphate => 4-(Cytidine 5'-diphospho)-2-C-methyl-D-erythritol. 2-C-Methyl-D-erythritol 4-phosphate + CTP <=> 4-(Cytidine 5'-diphospho)-2-C-methyl-D-erythritol + Diphosphate (R05633, EC 2.7.7.60). Catalysed by 2-C-methyl-D-erythritol 4-phosphate cytidylyltransferase: SNE25_14380.
Step 4: 4-(Cytidine 5'-diphospho)-2-C-methyl-D-erythritol => 2-Phospho-4-(cytidine 5'-diphospho)-2-C-methyl-D-erythritol. 4-(Cytidine 5'-diphospho)-2-C-methyl-D-erythritol + ATP <=> 2-Phospho-4-(cytidine 5'-diphospho)-2-C-methyl-D-erythritol + ADP (R05634, EC 2.7.1.148). Catalysed by 4-diphosphocytidyl-2-C-methyl-D-erythritol kinase: ispE (SNE25_24815).
Step 5: 2-Phospho-4-(cytidine 5'-diphospho)-2-C-methyl-D-erythritol => 2-C-Methyl-D-erythritol 2,4-cyclodiphosphate. 2-Phospho-4-(cytidine 5'-diphospho)-2-C-methyl-D-erythritol <=> 2-C-Methyl-D-erythritol 2,4-cyclodiphosphate + CMP (R05637, EC 4.6.1.12). Catalysed by 2-C-methyl-D-erythritol 2,4-cyclodiphosphate synthase: ispF (SNE25_31125).
Step 6: 2-C-Methyl-D-erythritol 2,4-cyclodiphosphate => 1-Hydroxy-2-methyl-2-butenyl 4-diphosphate. 2-C-Methyl-D-erythritol 2,4-cyclodiphosphate + 2 Reduced ferredoxin <=> 1-Hydroxy-2-methyl-2-butenyl 4-diphosphate + H2O + 2 Oxidized ferredoxin (R08689, EC 1.17.7.1). Catalysed by (E)-4-hydroxy-3-methylbut-2-enyl-diphosphate synthase: ispG (SNE25_07585). Alternatively: 1-Hydroxy-2-methyl-2-butenyl 4-diphosphate + H2O + Oxidized flavodoxin <=> 2-C-Methyl-D-erythritol 2,4-cyclodiphosphate + Reduced flavodoxin (R10859, EC 1.17.7.3). Catalysed by (E)-4-hydroxy-3-methylbut-2-enyl-diphosphate synthase: ispG.
Step 7: 1-Hydroxy-2-methyl-2-butenyl 4-diphosphate => Isopentenyl diphosphate. 1-Hydroxy-2-methyl-2-butenyl 4-diphosphate + 2 Reduced ferredoxin + 2 H+ <=> Isopentenyl diphosphate + 2 Oxidized ferredoxin + H2O (R05884, EC 1.17.7.4). Catalysed by 4-hydroxy-3-methylbut-2-en-1-yl diphosphate reductase: SNE25_31730.
Step 8: Isopentenyl diphosphate <=> Dimethylallyl diphosphate. Reaction R01123. No gene is listed for this step.

[C10-C20 isoprenoid biosynthesis, bacteria (module M00364, partly present)]
Step 1: Dimethylallyl diphosphate + Isopentenyl diphosphate => Geranyl diphosphate. Dimethylallyl diphosphate + Isopentenyl diphosphate <=> Diphosphate + Geranyl diphosphate (R01658, EC 2.5.1.1). Catalysed by geranylgeranyl diphosphate synthase, type II: SNE25_16905.
Step 2: Geranyl diphosphate + Isopentenyl diphosphate => trans,trans-Farnesyl diphosphate. Geranyl diphosphate + Isopentenyl diphosphate <=> Diphosphate + trans,trans-Farnesyl diphosphate (R02003, EC 2.5.1.10). Catalysed by geranylgeranyl diphosphate synthase, type II: SNE25_16905.
Step 3: trans,trans-Farnesyl diphosphate + Isopentenyl diphosphate => Geranylgeranyl diphosphate. trans,trans-Farnesyl diphosphate + Isopentenyl diphosphate <=> Diphosphate + Geranylgeranyl diphosphate (R02061, EC 2.5.1.29). Catalysed by geranylgeranyl diphosphate synthase, type II: SNE25_16905.

[Further reactions]
* Acetyl-CoA <=> Acetoacetyl-CoA. 2 Acetyl-CoA <=> CoA + Acetoacetyl-CoA (R00238, EC 2.3.1.9). Catalysed by acetyl-CoA C-acetyltransferase: SNE25_24595.
* trans-Anhydromevalonate 5-phosphate => Isopentenyl phosphate. trans-Anhydromevalonate 5-phosphate <=> Isopentenyl phosphate + CO2 (R12895, EC 4.1.1.126). Catalysed by flavin prenyltransferase: SNE25_21685.
* 1-Hydroxy-2-methyl-2-butenyl 4-diphosphate => Dimethylallyl diphosphate. Dimethylallyl diphosphate + 2 Oxidized ferredoxin + H2O <=> 1-Hydroxy-2-methyl-2-butenyl 4-diphosphate + 2 Reduced ferredoxin + 2 H+ (R08210, EC 1.17.7.4). Catalysed by 4-hydroxy-3-methylbut-2-en-1-yl diphosphate reductase: SNE25_31730.
* trans,trans-Farnesyl diphosphate => di-trans,poly-cis-Undecaprenyl diphosphate. trans,trans-Farnesyl diphosphate + 8 Isopentenyl diphosphate <=> di-trans,poly-cis-Undecaprenyl diphosphate + 8 Diphosphate (R06447, EC 2.5.1.31). Catalysed by undecaprenyl diphosphate synthase: SNE25_10335.
* trans,trans-Farnesyl diphosphate => all-trans-Octaprenyl diphosphate. trans,trans-Farnesyl diphosphate + 5 Isopentenyl diphosphate <=> all-trans-Octaprenyl diphosphate + 5 Diphosphate (R09248, EC 2.5.1.90). Catalysed by octaprenyl-diphosphate synthase: SNE25_30625.
